Prephenate biosynthesis in Xenorhabdus beddingii

Class: Metabolic intermediate biosynthesis. Proteins placed by automatic annotation (unreviewed entries).

Sub-pathway: prephenate from chorismate
Step 1 of 1: chorismate mutase (EC 5.4.99.5); prephenate dehydrogenase (EC 1.3.1.12). Genes: Xbed_00948 (A0A1Y2SPH8)
  chorismate = prephenate [RHEA:13897]
  prephenate + NAD(+) = 3-(4-hydroxyphenyl)pyruvate + CO2 + NADH [RHEA:13869]
Step 1 of 1: chorismate mutase (EC 5.4.99.5); prephenate dehydratase (EC 4.2.1.51). Genes: Xbed_00947 (A0A1Y2SPJ1)
  chorismate = prephenate [RHEA:13897]
  prephenate + H(+) = 3-phenylpyruvate + CO2 + H2O [RHEA:21648]
